9-cis, 11-trans-octadecadienoyl-CoA degradation (isomerase-dependent, yeast) in Minicystis rosea
Subsystem of Minicystis-rosea (paromita98/RECONSTRUCTION-OF-GENOME-SCALE-METABOLIC-MODEL), a genome-scale metabolic model of Minicystis rosea. It holds 29 reactions and 5 genes.

- CoA + 3-Oxoadipyl-CoA -> Acetyl-CoA + Succinyl-CoA in the cytosol. Succinyl-CoA:acetyl-CoA C-acyltransferase (EC 2.3.1.16), encoded by NZ_CP016211_1_11582027_11580759 or NZ_CP016211_1_11746263_11747450.
- Acetyl-CoA + Propionyl-CoA <-> CoA + 2-Methylacetoacetyl-CoA in the cytosol. acetyl-CoA:propanoyl-CoA 2-C-acetyltransferase (EC 2.3.1.16), encoded by NZ_CP016211_1_11582027_11580759 or NZ_CP016211_1_11746263_11747450.
- Acetyl-CoA + Butyryl-CoA <-> CoA + 3-Oxohexanoyl-CoA in the cytosol. butanoyl-CoA:acetyl-CoA C-butanoyltransferase (EC 2.3.1.16, 2.3.1.9), encoded by NZ_CP016211_1_11582027_11580759 or NZ_CP016211_1_11746263_11747450.
- Acetyl-CoA + Octanoyl-CoA <-> CoA + 3-Oxodecanoyl-CoA in the cytosol. Octanoyl-CoA:acetyl-CoA C-acyltransferase (EC 2.3.1.16), encoded by NZ_CP016211_1_11582027_11580759 or NZ_CP016211_1_11746263_11747450.
- Acetyl-CoA + Myristoyl-CoA <-> CoA + 3-Oxopalmitoyl-CoA in the cytosol. myristoyl-CoA:acetylCoA C-myristoyltransferase (EC 2.3.1.16), encoded by NZ_CP016211_1_11582027_11580759 or NZ_CP016211_1_11746263_11747450.
- Acetyl-CoA + Decanoyl-CoA <-> CoA + 3-Oxododecanoyl-CoA in the cytosol. Decanoyl-CoA:acetyl-CoA C-acyltransferase (EC 2.3.1.16), encoded by NZ_CP016211_1_11582027_11580759 or NZ_CP016211_1_11746263_11747450.
- Acetyl-CoA + Hexanoyl-CoA <-> CoA + 3-Oxooctanoyl-CoA in the cytosol. Hexanoyl-CoA:acetyl-CoA C-acyltransferase (EC 2.3.1.16), encoded by NZ_CP016211_1_11582027_11580759 or NZ_CP016211_1_11746263_11747450.
- CoA + Benzoyl acetyl-CoA <-> H+ + Acetyl-CoA + Benzoyl-CoA in the cytosol. rxn03796 (EC 2.3.1.16), encoded by NZ_CP016211_1_11582027_11580759 or NZ_CP016211_1_11746263_11747450.
- Acetyl-CoA + Acyl-CoA <-> CoA + 3-Oxoacyl-CoA in the cytosol. Acyl-CoA:acetyl-CoA C-acyltransferase (EC 2.3.1.16), encoded by NZ_CP016211_1_11582027_11580759 or NZ_CP016211_1_11746263_11747450.
- Acetyl-CoA + Lauroyl-CoA <-> CoA + 3-Oxotetradecanoyl-CoA in the cytosol. Lauroyl-CoA:acetyl-CoA C-acyltransferase (EC 2.3.1.16), encoded by NZ_CP016211_1_11582027_11580759 or NZ_CP016211_1_11746263_11747450.
- Acetyl-CoA + OPC6-CoA <-> CoA + 3-Oxo-OPC8-CoA in the cytosol. rxn07681 (EC 2.3.1.16), encoded by NZ_CP016211_1_11582027_11580759 or NZ_CP016211_1_11746263_11747450.
- Acetyl-CoA + OPC4-CoA <-> CoA + 3-Oxo-OPC6-CoA in the cytosol. rxn07685 (EC 2.3.1.16), encoded by NZ_CP016211_1_11582027_11580759 or NZ_CP016211_1_11746263_11747450.
- Acetyl-CoA + (+)-7-Isojasmonic acid CoA <-> CoA + 3-Oxo-OPC4-CoA in the cytosol. rxn07689 (EC 2.3.1.16), encoded by NZ_CP016211_1_11582027_11580759 or NZ_CP016211_1_11746263_11747450.
- Acetyl-CoA + (4Z,7Z,10Z,13Z,16Z,19Z)-Docosahexaenoyl-CoA <-> CoA + (6Z,9Z,12Z,15Z,18Z,21Z)-3-Oxotetracosahexa-6,9,12,15,18,21-enoyl-CoA in the cytosol. rxn07727 (EC 2.3.1.16), encoded by NZ_CP016211_1_11582027_11580759 or NZ_CP016211_1_11746263_11747450.
- Acetyl-CoA + (4Z,7Z,10Z,13Z,16Z)-Docosapentaenoyl-CoA <-> CoA + (6Z,9Z,12Z,15Z,18Z)-3-Oxotetracosapenta-6,9,12,15,18-enoyl-CoA in the cytosol. rxn07743 (EC 2.3.1.16), encoded by NZ_CP016211_1_11582027_11580759 or NZ_CP016211_1_11746263_11747450.
- CoA + 7-Methyl-3-oxo-6-octenoyl-CoA <-> Acetyl-CoA + 5-Methylhex-4-enoyl-CoA in the cytosol. 7-methyl-3-oxo-6-octenoyl-CoA:acetyl-CoA C-acyltransferase (EC 2.3.1.16), encoded by NZ_CP016211_1_11582027_11580759 or NZ_CP016211_1_11746263_11747450.
- CoA + 5-Methyl-3-oxo-4-hexenoyl-CoA <-> H+ + Acetyl-CoA + Dimethylacryloyl-CoA in the cytosol. 3-methylcrotonyl-CoA:acetyl-CoA C-acyltransferase (EC 2.3.1.16), encoded by NZ_CP016211_1_11582027_11580759 or NZ_CP016211_1_11746263_11747450.
- (3Z)-Dodecenoyl-CoA <-> H+ + (2E)-Dodecenoyl-CoA in the cytosol. 3-cis-Dodecenoyl-CoA delta3-cis-delta2-trans-isomerase (EC 5.3.3.8), encoded by NZ_CP016211_1_11580717_11578552 or NZ_CP016211_1_3588339_3586228.
- cis,cis-3,6-Dodecadienoyl-CoA <-> trans,cis-Lauro-2,6-dienoyl-CoA in the cytosol. cis,cis-3,6-Dodecadienoyl-CoA delta3-cis-delta2-trans-isomerase (EC 5.3.3.8), encoded by NZ_CP016211_1_11580717_11578552 or NZ_CP016211_1_3588339_3586228.
- CoA + 3alpha,7alpha-Dihydroxy-5beta-24-oxocholestanoyl-CoA -> Propionyl-CoA + Chenodeoxyglycocholoyl-CoA in the cytosol. acetyl-CoA C-acyltransferase, putative / 3-ketoacyl-CoA thiolase, putative (EC 2.3.1.16), encoded by NZ_CP016211_1_11582027_11580759 or NZ_CP016211_1_11746263_11747450.
- Hexadecenoyl-CoA -> H+ + (2E)-Hexadecenoyl-CoA in the cytosol. hexadecenoyl-coa cis-trans isomerization (EC 5.3.3.8), encoded by NZ_CP016211_1_11580717_11578552 or NZ_CP016211_1_3588339_3586228.
- CoA + 3-Oxostearoyl-CoA -> H+ + Acetyl-CoA + Palmitoyl-CoA in the cytosol. 3-ketoacyl-CoA thiolase (EC 2.3.1.16), encoded by NZ_CP016211_1_11582027_11580759 or NZ_CP016211_1_11746263_11747450.
- O2 + Palmitoyl-CoA -> H2O2 + (2E)-Hexadecenoyl-CoA in the cytosol. acyl-CoA oxidase (hexadecanoyl-CoA), peroxisomal (EC 1.3.3.6), encoded by NZ_CP016211_1_8252097_8253245.
- Octadecenoyl-CoA -> (2E)-Octadecenoyl-CoA in the cytosol. Octadecenoyl-coa cis-trans isomerization (EC 5.3.3.8), encoded by NZ_CP016211_1_11580717_11578552 or NZ_CP016211_1_3588339_3586228.
- Tetradecenoyl-CoA -> H+ + (2E)-Tetradecenoyl-CoA in the cytosol. tetradecenoyl-coa cis-trans isomerization (EC 5.3.3.8), encoded by NZ_CP016211_1_11580717_11578552 or NZ_CP016211_1_3588339_3586228.
- H+ + O2 + strcoa -> H2O2 + (2E)-Octadecenoyl-CoA in the cytosol. acyl-CoA oxidase (octadecanoyl-CoA), peroxisomal (EC 1.3.3.6), encoded by NZ_CP016211_1_8252097_8253245.
- O2 + Myristoyl-CoA -> H2O2 + (2E)-Tetradecenoyl-CoA in the cytosol. acyl-CoA oxidase (EC 1.3.3.6), encoded by NZ_CP016211_1_8252097_8253245.
- O2 + Lauroyl-CoA -> H2O2 + (2E)-Dodecenoyl-CoA in the cytosol. acyl-CoA oxidase (dodecanoyl-CoA), peroxisomal (EC 1.3.3.6), encoded by NZ_CP016211_1_8252097_8253245.
- O2 + Decanoyl-CoA -> H2O2 + (2E)-Decenoyl-CoA in the cytosol. acyl-CoA oxidase (decanoyl-CoA), peroxisomal (EC 1.3.3.6), encoded by NZ_CP016211_1_8252097_8253245.

Genes: NZ_CP016211_1_11582027_11580759, NZ_CP016211_1_11746263_11747450, NZ_CP016211_1_11580717_11578552, NZ_CP016211_1_3588339_3586228, NZ_CP016211_1_8252097_8253245